Organism: Corchorus capsularis. Proteins placed by automatic annotation (unreviewed entries).

Sub-pathway: protein N(6)-(lipoyl)lysine from octanoyl-[acyl-carrier-protein]
Step 2 of 2: lipoyl synthase (EC 2.8.1.8). Genes: LIP1P (CCACVL1_17901, A0A1R3HPG4), LIP1 (CCACVL1_08070, A0A1R3J2J1)
  [[Fe-S] cluster scaffold protein carrying a second [4Fe-4S](2+) cluster] + N(6)-octanoyl-L-lysyl-[protein] + 2 oxidized [2Fe-2S]-[ferredoxin] + 2 S-adenosyl-L-methionine + 4 H(+) = [[Fe-S] cluster scaffold protein] + N(6)-[(R)-dihydrolipoyl]-L-lysyl-[protein] + 4 Fe(3+) + 2 hydrogen sulfide + 2 5'-deoxyadenosine + 2 L-methionine + 2 reduced [2Fe-2S]-[ferredoxin] [RHEA:16585]

Not placed at a step:
Other members. Genes: CCACVL1_08845 (A0A1R3IYI1), CCACVL1_06091 (A0A1R3JHC5)

Pathway: protein lipoylation via endogenous pathway (protein modification) in Corchorus capsularis.
